Phenylalanine metabolism - Baudoinia panamericana
KEGG pathway bcom00360
Organism: Baudoinia panamericana (Eukaryotes > Fungi > Ascomycetes > Dothideomycetes)
The steps and any description are KEGG's general ones. This genome's genes are matched to them by orthology.
Only part of this genome's gene assignments is listed here.
Class: Metabolism > Amino acid metabolism

Reactions
(3S)-3-Hydroxyadipyl-CoA => 3-Oxoadipyl-CoA. (3S)-3-Hydroxyadipyl-CoA + NAD+ <=> 3-Oxoadipyl-CoA + NADH + H+ (R06941, EC 1.1.1.157). Catalysed by 3-hydroxybutyryl-CoA dehydrogenase: BAUCODRAFT_253769.
Phenylacetic acid => 2-Hydroxyphenylacetate. Phenylacetic acid + [Reduced NADPH---hemoprotein reductase] + Oxygen <=> 2-Hydroxyphenylacetate + [Oxidized NADPH---hemoprotein reductase] + H2O (R05487, EC 1.14.14.54). Catalysed by phenylacetate 2-hydroxylase: BAUCODRAFT_188720.
Phenylpyruvate <=> L-Phenylalanine. L-Phenylalanine + 2-Oxoglutarate <=> Phenylpyruvate + L-Glutamate (R00694, EC 2.6.1.1, 2.6.1.5, 2.6.1.57, 2.6.1.9). Catalysed by histidinol-phosphate aminotransferase: BAUCODRAFT_28993; aromatic amino acid aminotransferase I / 2-aminoadipate transaminase: BAUCODRAFT_578314; aspartate aminotransferase, cytoplasmic: BAUCODRAFT_26640; aspartate aminotransferase, mitochondrial: BAUCODRAFT_33868.
Phenylpyruvate => 2-Hydroxyphenylacetate. Phenylpyruvate + Oxygen <=> 2-Hydroxyphenylacetate + CO2 (R01372, EC 1.13.11.27). Catalysed by 4-hydroxyphenylpyruvate dioxygenase: BAUCODRAFT_152993.
2-Phenylacetamide => Phenylacetic acid. 2-Phenylacetamide + H2O <=> Phenylacetic acid + Ammonia (R02540, EC 3.5.1.4). Catalysed by amidase: BAUCODRAFT_137551, BAUCODRAFT_146833, BAUCODRAFT_148022, BAUCODRAFT_21378, BAUCODRAFT_23979, BAUCODRAFT_284403, BAUCODRAFT_32930, BAUCODRAFT_35891, BAUCODRAFT_38560, BAUCODRAFT_492129, BAUCODRAFT_74044.
L-Phenylalanine => trans-Cinnamate. L-Phenylalanine <=> trans-Cinnamate + Ammonia (R00697, EC 4.3.1.24). Catalysed by phenylalanine ammonia-lyase: BAUCODRAFT_361906.
L-Phenylalanine => 2-Phenylacetamide. L-Phenylalanine + Oxygen <=> 2-Phenylacetamide + CO2 (R00698, EC 1.11.1.21). Catalysed by catalase-peroxidase: BAUCODRAFT_38528.
L-Phenylalanine => Phenethylamine. L-Phenylalanine <=> Phenethylamine + CO2 (R00699, EC 4.1.1.28). Catalysed by aromatic-L-amino-acid/L-tryptophan decarboxylase: BAUCODRAFT_32187.
Phenethylamine <=> Phenylacetaldehyde. Phenethylamine + Oxygen + H2O <=> Phenylacetaldehyde + Ammonia + Hydrogen peroxide (R02613, EC 1.4.3.21). Catalysed by primary-amine oxidase: BAUCODRAFT_576846, BAUCODRAFT_59376, BAUCODRAFT_69041.
